Pathway: Other glycan degradation - Falco cherrug (Saker falcon)
KEGG pathway fch00511
Organism: Falco cherrug (Saker falcon) (Eukaryotes > Animals > Birds > Falconiformes)
Genes are placed on KEGG's reference pathway by orthology. The organism may not use every step.
Class: Metabolism > Glycan biosynthesis and metabolism

Genes
- NEU4 (102048535): sialidase-4 [K12357; EC 3.2.1.18]
- NEU2 (102057014): sialidase-2 isoform X2 [K12357; EC 3.2.1.18]
- GLB1 (102049955): beta-galactosidase [K12309; EC 3.2.1.23]
- HEXA (102052707): beta-hexosaminidase subunit alpha [K12373; EC 3.2.1.52]
- HEXB (102056220): beta-hexosaminidase subunit beta isoform X1 [K12373; EC 3.2.1.52]
- 106631488: hexosaminidase D-like [K14459; EC 3.2.1.52]
- HEXD (102051102): hexosaminidase D isoform X1 [K14459; EC 3.2.1.52]
- MAN2C1 (102047733): alpha-mannosidase 2C1 [K01191; EC 3.2.1.24]
- MAN2B2 (102050942): epididymis-specific alpha-mannosidase [K12312; EC 3.2.1.24]
- MANBA (102049286): beta-mannosidase isoform X1 [K01192; EC 3.2.1.25]
- ENGASE (106630976): cytosolic endo-beta-N-acetylglucosaminidase [K01227; EC 3.2.1.96]
- FUCA2 (102054911): plasma alpha-L-fucosidase [K01206; EC 3.2.1.51]
- FUCA1 (102055001): tissue alpha-L-fucosidase [K01206; EC 3.2.1.51]
- AGA (102048549): N(4)-(beta-N-acetylglucosaminyl)-L-asparaginase isoform X1 [K01444; EC 3.5.1.26]
- 102046183: glucosylceramidase-like [K01201; EC 3.2.1.45]
- 102056935: LOW QUALITY PROTEIN: glucosylceramidase-like [K01201; EC 3.2.1.45]
- GBA2 (102052253): non-lysosomal glucosylceramidase [K17108; EC 3.2.1.45]
